Chorismate biosynthesis in Sphingobium indicum BiD32

Class: Metabolic intermediate biosynthesis. Proteins placed by automatic annotation (unreviewed entries).

Sub-pathway: chorismate from D-erythrose 4-phosphate and phosphoenolpyruvate
Step 2 of 7: 3-dehydroquinate synthase (EC 4.2.3.4). Genes: aroB (EBBID32_19170, N1MKV9)
  7-phospho-2-dehydro-3-deoxy-D-arabino-heptonate = 3-dehydroquinate + phosphate [RHEA:21968]
Step 3 of 7: 3-dehydroquinate dehydratase (EC 4.2.1.10). Genes: aroQ (EBBID32_4010, N1MFR2)
  3-dehydroquinate = 3-dehydroshikimate + H2O [RHEA:21096]
Step 4 of 7: shikimate dehydrogenase (NADP(+)) (EC 1.1.1.25). Genes: aroE (EBBID32_45640, N1MSP6)
  shikimate + NADP(+) = 3-dehydroshikimate + NADPH + H(+) [RHEA:17737]
Step 5 of 7: shikimate kinase (EC 2.7.1.71). Genes: aroK (EBBID32_19180, N1MPJ3)
  shikimate + ATP = 3-phosphoshikimate + ADP + H(+) [RHEA:13121]
Step 6 of 7: 3-phosphoshikimate 1-carboxyvinyltransferase (EC 2.5.1.19). Genes: aroA (EBBID32_1770, N1MGF1)
  3-phosphoshikimate + phosphoenolpyruvate = 5-O-(1-carboxyvinyl)-3-phosphoshikimate + phosphate [RHEA:21256]
Step 7 of 7: chorismate synthase (EC 4.2.3.5). Genes: aroC (EBBID32_46620, N1MYH8)
  5-O-(1-carboxyvinyl)-3-phosphoshikimate = chorismate + phosphate [RHEA:21020]
